NAD biosynthesis in Paenacidovorax monticola KACC 19171

Genome GCF_014489595.1 (Betaproteobacteria); 6 of 9 orthologous groups present.

- NadB, Aspartate oxidase (COG0029; EC 1.4.3.16): H9L24_RS10970 (WP_187738160.1, 525 aa)
- NadA, Quinolinate synthase (COG0379; EC 2.5.1.72): H9L24_RS11020 (WP_187738168.1, 374 aa)
- NadC, Nicotinate-nucleotide pyrophosphorylase (COG0157; EC 2.4.2.19): H9L24_RS11025 (WP_187738169.1, 290 aa)
- PncB, Nicotinate phosphoribosyltransferase (COG1488; EC 6.3.4.21): H9L24_RS07000 (WP_187737547.1, 402 aa)
- NadE, NAD+ synthase (COG0171; EC 6.3.1.5): H9L24_RS07100 (WP_187737561.1, 548 aa)
- PncC, Nicotinamide mononucleotide deamidase (COG1546; EC 3.5.1.42): H9L24_RS13110 (WP_246483729.1, 144 aa)
Not found in this genome: NadD (COG1057), NadR (COG1056), NadR3 (COG3172)
